Organism: Aquilegia oxysepala
Source: MapMan bin assignment (PLAZA 5.0)

Genes assigned to this bin (3):
- Aqoxy5G03056
- Aqoxy2G00701
- Aqoxy1G00256

MapMan bin: Protein homeostasis > proteolysis > metallopeptidase activities > M16 families > peptidase (Nardilysin-like)
Identifier: 19.4.5.4.2
Parent bin: Protein homeostasis > proteolysis > metallopeptidase activities > M16 families
